Protein processing in endoplasmic reticulum - Watersipora subatra (red ripple bryozoan)
KEGG pathway wsb04141
Organism: Watersipora subatra (red ripple bryozoan) (Eukaryotes > Animals > other Protostomes > Bryozoa)
Derived from the reference map by orthology, which does not show that the pathway is active here.
Only part of this genome's gene assignments is listed here.
Class: Genetic Information Processing > Folding, sorting and degradation

[Interactions and regulation (reference wiring, genes placed by orthology)]
  137385809 [SEC13] binds 137394784 [SEC24].
  137398972 [MAP2K7] activates 137401509 [JNK].

[Genes]
  137389544: S-phase kinase-associated protein 1 [K03094]
  137394553: heat shock 70kDa protein 1/6/8 [K03283]
  137391718: cullin 1 [K03347]
  137401508: E3 ubiquitin-protein ligase RBX1 [K03868; EC 2.3.2.32]
  137398972: mitogen-activated protein kinase kinase 7 [K04431; EC 2.7.12.2]
  137401509: mitogen-activated protein kinase 8/9/10 (c-Jun N-terminal kinase) [K04440; EC 2.7.11.24]
  137393612: dolichyl-diphosphooligosaccharide---protein glycosyltransferase [K07151; EC 2.4.99.18]
  137389626: membrane-bound transcription factor site-1 protease [K08653; EC 3.4.21.112]
  137390994: protein transport protein SEC61 subunit beta [K09481]
  137398877: endoplasmic reticulum chaperone BiP [K09490; EC 5.6.1.10]
  137401183: DnaJ homolog subfamily A member 1 [K09502]
  137395072: DnaJ homolog subfamily A member 2 [K09503]
  137405588: DnaJ homolog subfamily C member 3 [K09523]
  137392038: STIP1 homology and U-box containing protein 1 [K09561; EC 2.3.2.27]
  137391689: ER degradation enhancer, mannosidase alpha-like 1 [K10084]
  137392318: ubiquitin-conjugating enzyme E2 G1 [K10575; EC 2.3.2.23]
  137386033: protein transport protein SEC61 subunit alpha [K10956]
  137385703: transitional endoplasmic reticulum ATPase [K13525]
  137385809: protein transport protein SEC13 [K14004]
  137394784: protein transport protein SEC24 [K14007]
